Arginine and proline metabolism in Streptococcus porci DSM 23759
Subsystem of EMBL GEMs Streptococcus porci DSM 23759, a genome-scale metabolic model of Streptococcus porci DSM 23759. It holds 23 reactions and 16 genes.
The model file names no subsystems; reactions are grouped by the subsystem or pathway that their identifiers have in BiGG, VMH, KEGG or MetaCyc, so a group may be only a fragment of its pathway.

reaction | equation | compartment | EC | gene rule | PMID
ACODA: Acetylornithine deacetylase | N2-Acetyl-L-ornithine + H2O → Acetate + Ornithine | cytosol | 3.5.1.16 | - | -
OCBT: Ornithine carbamoyltransferase | Carbamoyl phosphate + Ornithine ⇌ L-Citrulline + H+ + Phosphate | cytosol | 2.1.3.3 | WP_027973583.1 | -
ARGSS: Argininosuccinate synthase | L-Aspartate + ATP + L-Citrulline → AMP + N(omega)-(L-Arginino)succinate + H+ + Diphosphate | cytosol | 6.3.4.5 | WP_027974183.1 | -
ARGSL: Argininosuccinate lyase | N(omega)-(L-Arginino)succinate ⇌ L-Arginine + Fumarate | cytosol | 4.3.2.1 | WP_027974184.1 | -
ARGDC: Arginine decarboxylase | L-Arginine + H+ → Agmatine + CO2 | cytosol | 4.1.1.19 | WP_027974357.1 | -
AGMT: Agmatinase | Agmatine + H2O → Putrescine + Urea | cytosol | 3.5.3.11 | - | -
SPMS: Spermidine synthase | S-Adenosylmethioninamine + Putrescine → 5-Methylthioadenosine + H+ + Spermidine | cytosol | 2.5.1.16 | WP_024385568.1 | -
MTAN: Methylthioadenosine nucleosidase | 5-Methylthioadenosine + H2O → 5-Methylthio-D-ribose + Adenine | cytosol | 3.2.2.9 | WP_027973278.1 | -
ORNDC: Ornithine Decarboxylase | H+ + Ornithine → CO2 + Putrescine | cytosol | 4.1.1.17 | WP_027974357.1 | -
ACOTA: Acetylornithine transaminase | N2-Acetyl-L-ornithine + 2-Oxoglutarate ⇌ N-Acetyl-L-glutamate 5-semialdehyde + L-Glutamate | cytosol | 2.6.1.11 | WP_027974376.1 | -
AGPR: N-acetyl-g-glutamyl-phosphate reductase | N-Acetyl-L-glutamate 5-semialdehyde + NADP+ + Phosphate ⇌ N-Acetyl-L-glutamyl 5-phosphate + H+ + NADPH | cytosol | 1.2.1.38 | WP_027974379.1 | -
ACGS: N-acetylglutamate synthase | Acetyl-CoA + L-Glutamate → N-Acetyl-L-glutamate + CoA + H+ | cytosol | 2.3.1.1 | WP_027974378.1 | -
ACGK: Acetylglutamate kinase | N-Acetyl-L-glutamate + ATP → N-Acetyl-L-glutamyl 5-phosphate + ADP | cytosol | 2.7.2.8 | WP_027974377.1 | -
GLU5K: Glutamate 5-kinase | ATP + L-Glutamate → ADP + L-Glutamate 5-phosphate | cytosol | 2.7.2.11 | WP_027973175.1 | -
G5SD: Glutamate-5-semialdehyde dehydrogenase | L-Glutamate 5-phosphate + H+ + NADPH → L-Glutamate 5-semialdehyde + NADP+ + Phosphate | cytosol | 1.2.1.41 | WP_027973174.1 | -
G5SADs: L-glutamate 5-semialdehyde dehydratase (spontaneous) | L-Glutamate 5-semialdehyde → 1-Pyrroline-5-carboxylate + H+ + H2O | cytosol | - | none (spontaneous) | -
P5CR: Pyrroline-5-carboxylate reductase | 1-Pyrroline-5-carboxylate + 2 H+ + NADPH → NADP+ + L-Proline | cytosol | 1.5.1.2 | WP_027974346.1 | -
P5CRx: Pyrroline-5-carboxylate reductase(nadh) | 1-Pyrroline-5-carboxylate + 2 H+ + NADH → NAD+ + L-Proline | cytosol | 1.5.99.8 | WP_027974346.1 | -
G5SD2: Glutamate 5 semialdehyde dehydrogenase | L-Glutamate 5-phosphate + H+ + NADH → L-Glutamate 5-semialdehyde + NAD+ + Phosphate | cytosol | 1.2.1.41 | WP_027973174.1 | -
ADMDC: Adenosylmethionine decarboxylase | S-Adenosyl-L-methionine + H+ → S-Adenosylmethioninamine + CO2 | cytosol | 4.1.1.50 | - | -
CBPS: Carbamoyl-phosphate synthase (glutamine-hydrolysing) | 2 ATP + L-Glutamine + H2O + Bicarbonate → 2 ADP + Carbamoyl phosphate + L-Glutamate + 2 H+ + Phosphate | cytosol | 6.3.5.5 | WP_027972902.1 and WP_027972903.1 | -
SSALx: Succinate-semialdehyde dehydrogenase (NAD) | H2O + NAD+ + Succinic semialdehyde → 2 H+ + NADH + Succinate | cytosol | 1.2.1.24 | WP_027973321.1 | -
SSALy: Succinate-semialdehyde dehydrogenase (NADP) | H2O + NADP+ + Succinic semialdehyde → 2 H+ + NADPH + Succinate | cytosol | 1.2.1.79 | WP_027973321.1 | -

Genes: WP_027974377.1, WP_027974378.1, WP_027974376.1, WP_027974379.1, WP_027974357.1, WP_027974184.1, WP_027974183.1, WP_027972902.1, WP_027972903.1, WP_027973174.1, WP_027973175.1, WP_027973278.1, WP_027973583.1, WP_027974346.1, WP_024385568.1, WP_027973321.1